superpathway of tetrahydrofolate biosynthesis

Organism: Shewanella oneidensis MR-1
Source: SONE211586Cyc 22.5 (computationally predicted pathway/genome database)

Identifier: PWY-6612
Synonyms: folic acid biosynthesis; folate biosynthesis; THF biosynthesis
Pathway class: Folate Biosynthesis
Sub-pathways: 4-aminobenzoate biosynthesis; 6-hydroxymethyl-dihydropterin diphosphate biosynthesis I; tetrahydrofolate biosynthesis
Linked pathways: chorismate -> chorismate biosynthesis I; 5,6,7,8-tetrahydrofolate -> folate transformations I -> folate polyglutamylation
Evidence: computational

Reaction steps:
[4-aminobenzoate biosynthesis]
1. chorismate + L-glutamine => 4-amino-4-deoxychorismate + L-glutamate (EC 2.6.1.85; PABASYN-RXN)
   enzyme: para-aminobenzoate synthase aminase component PabB, encoded by pabB (SO_2221); located in cytosol
   enzyme: para-aminobenzoate synthase glutamine amidotransferase subunit PabA, encoded by pabA (SO_0613); located in cytosol
2. 4-amino-4-deoxychorismate => H+ + 4-aminobenzoate + pyruvate (EC 4.1.3.38; ADCLY-RXN)
   enzyme: 4-amino-4-deoxychorismate lyase, encoded by pabC (SO_2615); located in cytosol
[6-hydroxymethyl-dihydropterin diphosphate biosynthesis I]
3. GTP + H2O => H+ + formate + 7,8-dihydroneopterin 3'-triphosphate (EC 3.5.4.16; GTP-CYCLOHYDRO-I-RXN)
   enzyme: GTP cyclohydrolase I FolE, encoded by folE (SO_4254); located in cytosol
4. 7,8-dihydroneopterin 3'-triphosphate + H2O => H+ + 7,8-dihydroneopterin 3'-phosphate + diphosphate (EC 3.6.1.67; H2NEOPTERINP3PYROPHOSPHOHYDRO-RXN)
   no enzyme is linked to this step in the database
5. 7,8-dihydroneopterin 3'-phosphate + H2O => 7,8-dihydroneopterin + phosphate (EC 3.6.1; DIHYDRONEOPTERIN-MONO-P-DEPHOS-RXN)
   no enzyme is linked to this step in the database
6. 7,8-dihydroneopterin => glycolaldehyde + 6-(hydroxymethyl)-7,8-dihydropterin (EC 4.1.2.25; H2NEOPTERINALDOL-RXN)
   enzyme: dihydroneopterin aldolase FolB, encoded by folB (SO_1291); located in cytosol
7. 6-(hydroxymethyl)-7,8-dihydropterin + ATP => H+ + (7,8-dihydropterin-6-yl)methyl diphosphate + AMP (EC 2.7.6.3; H2PTERIDINEPYROPHOSPHOKIN-RXN)
   enzyme: 2-amino-4-hydroxy-6- hydroxymethyldihydropteridine pyrophosphokinase FolK-like protein, encoded by SO_1292; located in cytosol
   enzyme: 2-amino-4-hydroxy-6- hydroxymethyldihydropteridine diphosphokinase, encoded by folK (SO_0871); located in cytosol
[tetrahydrofolate biosynthesis]
8. (7,8-dihydropterin-6-yl)methyl diphosphate + 4-aminobenzoate => 7,8-dihydropteroate + diphosphate (EC 2.5.1.15; H2PTEROATESYNTH-RXN)
   enzyme: dihydropteroate synthase FolP, encoded by folP (SO_1198); located in cytosol
9. L-glutamate + 7,8-dihydropteroate + ATP => H+ + 7,8-dihydrofolate monoglutamate + phosphate + ADP (EC 6.3.2.12; DIHYDROFOLATESYNTH-RXN)
   enzyme: bifunctional folylpolyglutamate synthase/dihydrofolate synthase FolC, encoded by folC (SO_3067); located in cytosol
10. a 7,8-dihydrofolate + NADPH + H+ => a tetrahydrofolate + NADP+ (EC 1.5.1.3; DIHYDROFOLATEREDUCT-RXN)
   enzyme: dihydrofolate reductase FolM, encoded by folM (SO_0772)
   enzyme: dihydrofolate reductase FolA, encoded by folA (SO_3646); located in cytosol

Genes (11): pabB, pabA, pabC, folE, folB, SO_1292, folK, folP, folC, folM, folA
